NAD metabolism in Advenella mimigardefordensis DPN7
Subsystem of AGORA2 Advenella mimigardefordensis DPN7, a genome-scale metabolic model of Advenella mimigardefordensis DPN7, version 2.01. It holds 15 reactions and 11 genes.

reaction | equation | compartment | EC | gene rule | PMID
L-aspartate oxidase | L-aspartate + H2O + O2 -> Hydrogen peroxide + Ammonium + Oxaloacetate | cytosol | 1.4.3.16 | MIM_RS00705 | -
L-aspartate oxidase | L-aspartate + Fumarate -> H+ + Iminoaspartate + Succinate | cytosol | 1.4.3.16 | - | -
quinolinate synthase | Dihydroxyacetone phosphate + Iminoaspartate -> 2 H2O + phosphate + quinolinate(2-) | cytosol | 4.1.99.- | MIM_RS00710 | -
Nicotinate-Nucleotide Diphosphorylase (Carboxylating) | 2 H+ + 5-Phospho-alpha-D-ribose 1-diphosphate + quinolinate(2-) -> CO2 + Nicotinate D-ribonucleotide + Diphosphate | cytosol | 2.4.2.19 | MIM_RS00720 | -
Nicotinate-Nucleotide Adenylyltransferase | ATP + H+ + Nicotinate D-ribonucleotide -> Deamino-NAD+ + Diphosphate | cytosol | 2.7.7.1, 2.7.7.18 | MIM_RS12255 | -
NAD synthase (nh3) | ATP + Deamino-NAD+ + Ammonium -> AMP + H+ + NAD+ + Diphosphate | cytosol | 6.3.1.5, 6.3.5.1 | MIM_RS11205 | -
NAD Synthase (Glutamine-Hydrolysing) | ATP + Deamino-NAD+ + L-glutamine + H2O -> AMP + L-glutamate + H+ + NAD+ + Diphosphate | cytosol | 6.3.5.1 | MIM_RS11205 | -
Nicotinate-nucleotide dimethylbenzimidazole phosphoribosyltransferase | 5,6-Dimethylbenzimidazole + Nicotinate D-ribonucleotide -> N1-(5-Phospho-alpha-D-ribosyl)-5,6-dimethylbenzimidazole + H+ + Nicotinate | cytosol | 2.4.2.21 | - | -
NAPRTase | H+ + Nicotinate + 5-Phospho-alpha-D-ribose 1-diphosphate -> Nicotinate D-ribonucleotide + Diphosphate | cytosol | 2.4.2.11 | MIM_RS12675 | -
Nicotinate D-Ribonucleotide Phosphohydrolase | H2O + Nicotinate D-ribonucleotide -> Nicotinate D-ribonucleoside + phosphate | cytosol | 3.1.3.-, 3.1.3.5 | MIM_RS19000 | -
L-aspartate oxidase | L-aspartate + O2 -> Hydrogen peroxide + H+ + Iminoaspartate | cytosol | 1.4.3.16 | MIM_RS00705 | -
NAD Kinase | ATP + NAD+ -> ADP + H+ + NADP+ | cytosol | 2.7.1.23 | MIM_RS06100 | -
NAD kinase (dTTP) | dTTP + NAD+ -> dTDP + H+ + NADP+ | cytosol | 2.7.1.23 | MIM_RS06100 | -
nicotinamidase | H2O + Nicotinamide -> Nicotinate + Ammonium | cytosol | 3.5.1.19 | MIM_RS06540 | -
NAD(P) transhydrogenase (B-specific) | NAD+ + NADPH <-> NADH + NADP+ | cytosol | 1.6.1.1 | MIM_RS01540 or MIM_RS01535 | -

Genes: MIM_RS00705, MIM_RS06100, MIM_RS11205, MIM_RS12675, MIM_RS06540, MIM_RS12255, MIM_RS00720, MIM_RS19000, MIM_RS00710, MIM_RS01540, MIM_RS01535